Fatty acid biosynthesis in Mycolicibacterium neworleansense

Class: Lipid metabolism. Proteins placed by automatic annotation (unreviewed entries).

Other members. Genes: acpP (BN2156_00554, A0A0H5RHQ3), BN2156_03385 (A0A0H5RSP8)
